Pantothenate/CoA biosynthesis in Methanofollis aquaemaris N2F9704

Genome GCF_017357525.1 (Euryarchaeota); 7 of 13 orthologous groups present.

- PanE, Ketopantoate reductase (COG1893; EC 1.1.1.169): RJ40_RS02760 (WP_265581826.1, 312 aa), RJ40_RS11470 (WP_265580985.1, 305 aa)
- GadA, Aspartate 1-decarboxylase (COG0076; EC 4.1.1.11): RJ40_RS09490 (WP_265580616.1, 365 aa)
- aPPS, Archaeal pantothenate synthetase (pantoate--beta-alanine ligase, ADP-forming) (COG1701; EC 6.3.2.44): RJ40_RS04045 (WP_265582077.1, 248 aa)
- PoK, Archaeal pantoate kinase (COG1829; EC 2.7.1.169): RJ40_RS04050 (WP_265582078.1, 287 aa)
- CoaBC, Phosphopantothenoylcysteine synthetase (COG0452; EC 4.1.1.36;EC 6.3.2.5): RJ40_RS04055 (WP_265582079.1, 380 aa)
- CAB4, Phosphopantetheine adenylyltransferase (COG1019; EC 2.7.7.3): RJ40_RS10145 (WP_265580736.1, 152 aa)
- CoaE, Dephospho-CoA kinase (COG0237; EC 2.7.1.24): RJ40_RS00465 (WP_265581377.1, 182 aa)
Not found in this genome: PanB (COG0413), PanD (COG0853), PanC (COG0414), CoaA (COG1072), PanK (COG5146), CoaD (COG0669)
